Pathway: Vitamin B6 metabolism - Streptomyces halobius
KEGG pathway shau00750
Organism: Streptomyces halobius (Prokaryotes > Bacteria > Actinomycetota > Streptomyces)
The steps and any description are KEGG's general ones. This genome's genes are matched to them by orthology.
Only part of this genome's gene assignments is listed here.
Class: Metabolism > Metabolism of cofactors and vitamins

[Reactions]
- 2-Oxo-3-hydroxy-4-phosphobutanoate <=> O-Phospho-4-hydroxy-L-threonine. O-Phospho-4-hydroxy-L-threonine + 2-Oxoglutarate <=> 2-Oxo-3-hydroxy-4-phosphobutanoate + L-Glutamate (R05085, EC 2.6.1.52). Catalysed by phosphoserine aminotransferase: serC (K9S39_18515).
- Pyridoxine phosphate => Pyridoxal phosphate. Pyridoxine phosphate + Oxygen <=> Hydrogen peroxide + Pyridoxal phosphate (R00278, EC 1.4.3.5). Catalysed by pyridoxamine 5'-phosphate oxidase: pdxH (K9S39_18395).
- D-Ribose 5-phosphate + D-Glyceraldehyde 3-phosphate + L-Glutamine => Pyridoxal phosphate. D-Ribose 5-phosphate + D-Glyceraldehyde 3-phosphate + L-Glutamine <=> Pyridoxal phosphate + L-Glutamate + 3 H2O + Orthophosphate (R10089, EC 4.3.3.6). Catalysed by pyridoxal 5'-phosphate synthase pdxS subunit: pdxS (K9S39_35590); pyridoxal 5'-phosphate synthase pdxT subunit: pdxT (K9S39_35595).
- O-Phospho-4-hydroxy-L-threonine => 4-Hydroxy-L-threonine. O-Phospho-4-hydroxy-L-threonine + H2O <=> 4-Hydroxy-L-threonine + Orthophosphate (R05086, EC 4.2.3.1). Catalysed by threonine synthase: thrC (K9S39_18760).
- Pyridoxine <=> Pyridoxal. Pyridoxine + Oxygen <=> Pyridoxal + Hydrogen peroxide (R01711, EC 1.4.3.5). Catalysed by pyridoxamine 5'-phosphate oxidase: pdxH.
- Pyridoxamine phosphate => Pyridoxal phosphate. Pyridoxamine phosphate + H2O + Oxygen <=> Pyridoxal phosphate + Ammonia + Hydrogen peroxide (R00277, EC 1.4.3.5). Catalysed by pyridoxamine 5'-phosphate oxidase: pdxH.
- Pyridoxamine <=> Pyridoxal. Pyridoxamine + H2O + Oxygen <=> Pyridoxal + Ammonia + Hydrogen peroxide (R01710, EC 1.4.3.5). Catalysed by pyridoxamine 5'-phosphate oxidase: pdxH.

[Modules complete in this genome]
- Pyridoxal phosphate biosynthesis, R5P + glyceraldehyde-3P + glutamine => pyridoxal-P (M00916)
